Protoporphyrin-IX biosynthesis in Zeimonas arvi

Class: Porphyrin-containing compound metabolism. Proteins placed by automatic annotation (unreviewed entries).

Sub-pathway: 5-aminolevulinate from L-glutamyl-tRNA(Glu)
Step 1 of 2: glutamyl-tRNA reductase (EC 1.2.1.70). Genes: hemA (FHP08_12135, A0A5C8NWN7)
  (S)-4-amino-5-oxopentanoate + tRNA(Glu) + NADP(+) = L-glutamyl-tRNA(Glu) + NADPH + H(+) [RHEA:12344]
Step 2 of 2: glutamate-1-semialdehyde 2,1-aminomutase (EC 5.4.3.8). Genes: hemL (FHP08_08740, A0A5C8NYJ2)
  (S)-4-amino-5-oxopentanoate = 5-aminolevulinate [RHEA:14265]

Sub-pathway: coproporphyrinogen-III from 5-aminolevulinate
Step 1 of 4: porphobilinogen synthase (EC 4.2.1.24). Genes: hemB (FHP08_15230, A0A5C8NR98)
  2 5-aminolevulinate = porphobilinogen + 2 H2O + H(+) [RHEA:24064]
Step 2 of 4: hydroxymethylbilane synthase (EC 2.5.1.61). Genes: hemC (FHP08_05030, A0A5C8P069)
  4 porphobilinogen + H2O = hydroxymethylbilane + 4 NH4(+) [RHEA:13185]
Step 3 of 4: uroporphyrinogen-III synthase (EC 4.2.1.75). Genes: FHP08_05035 (A0A5C8P111)
  hydroxymethylbilane = uroporphyrinogen III + H2O [RHEA:18965]
Step 4 of 4: uroporphyrinogen decarboxylase (EC 4.1.1.37). Genes: hemE (FHP08_13880, A0A5C8NUF6)
  uroporphyrinogen III + 4 H(+) = coproporphyrinogen III + 4 CO2 [RHEA:19865]

Sub-pathway: protoporphyrinogen-IX from coproporphyrinogen-III (AdoMet route)
Step 1 of 1: coproporphyrinogen dehydrogenase (EC 1.3.98.3). Genes: hemN (FHP08_01920, A0A5C8P5T3)
  coproporphyrinogen III + 2 S-adenosyl-L-methionine = protoporphyrinogen IX + 2 5'-deoxyadenosine + 2 L-methionine + 2 CO2 [RHEA:15425]

Sub-pathway: protoporphyrinogen-IX from coproporphyrinogen-III (O2 route)
Step 1 of 1: coproporphyrinogen oxidase (EC 1.3.3.3). Genes: hemF (FHP08_02430, A0A5C8P5X6)
  coproporphyrinogen III + O2 + 2 H(+) = protoporphyrinogen IX + 2 CO2 + 2 H2O [RHEA:18257]

Sub-pathway: protoporphyrin-IX from protoporphyrinogen-IX
Step 1 of 1. Genes: FHP08_00740 (A0A5C8P502)
  protoporphyrinogen IX + 3 A = protoporphyrin IX + 3 AH2 [RHEA:62000]
